Pathway: Flagellar assembly - Rhizobium tropici
KEGG pathway rtr02040
Organism: Rhizobium tropici (Prokaryotes > Bacteria > Alphaproteobacteria > Rhizobium)
Derived from the reference map by orthology, which does not show that the pathway is active here.
Class: Cellular Processes > Cell motility

## Genes
fliE (RTCIAT899_CH03290): flagellar hook-basal body complex protein FliE [K02408]
fliF (RTCIAT899_CH03220): flagellar M-ring protein FliF [K02409]
fliG (RTCIAT899_CH03245): flagellar motor switch protein G [K02410]
fliI (RTCIAT899_CH03270): flagellar protein export ATPase FliI [K02412; EC 7.4.2.8]
fliL (RTCIAT899_CH03320): flagellar basal body-associated protein FliL [K02415]
fliM (RTCIAT899_CH03255): flagellar motor switch protein M [K02416]
fliN (RTCIAT899_CH03250): flagellar motor switch protein N [K02417]
fliP (RTCIAT899_CH03325): flagellar biosynthetic protein FliP [K02419]
fliQ (RTCIAT899_CH03420): flagellar biosynthetic protein FliQ [K02420]
fliR (RTCIAT899_CH03430): flagellar biosynthetic protein FliR [K02421]
flhA (RTCIAT899_CH03425): flagellar biosynthesis protein FlhA [K02400]
flhB (RTCIAT899_CH03240): flagellar biosynthetic protein FlhB [K02401]
flgA (RTCIAT899_CH03300): flagella basal body P-ring formation protein FlgA [K02386]
flgB (RTCIAT899_CH03280): flagellar basal body rod protein FlgB [K02387]
flgC (RTCIAT899_CH03285): flagellar basal-body rod protein FlgC [K02388]
flgD (RTCIAT899_CH03415): flagellar hook capping protein [K02389]
RTCIAT899_PC07700: flagellar hook protein FlgE [K02390]
flgF (RTCIAT899_CH03265): flagellar basal-body rod protein FlgF [K02391]
flgG (RTCIAT899_CH03295): flagellar basal-body rod protein FlgG [K02392]
flgH (RTCIAT899_CH03315): flagellar L-ring protein FlgH [K02393]
flgI (RTCIAT899_CH03305): flagellar P-ring protein FlgI [K02394]
RTCIAT899_CH03440: hypothetical protein [K02395]
flgK (RTCIAT899_CH03395): flagellar hook-associated protein FlgK [K02396]
flgL (RTCIAT899_CH03400): flagellar hook-associated protein FlgL [K02397]
RTCIAT899_CH03335: putative flagellin protein [K02406]
RTCIAT899_CH03340: putative flagellin protein [K02406]
flaC (RTCIAT899_CH03355): flagellin C protein [K02406]
RTCIAT899_CH03360: flagellin domain-containing protein [K02406]
RTCIAT899_CH11145: flagellin C protein [K02406]
motA (RTCIAT899_CH03260): chemotaxis protein MotA (motility protein A) [K02556]
motB (RTCIAT899_CH03370): chemotaxis motility protein MotB [K02557]
motC (RTCIAT899_CH03375): chemotaxis motility protein MotC [K10564]
motD (RTCIAT899_CH03380): chemotaxis motility protein MotD [K10565]
RTCIAT899_CH18085: putative amino acid ABC transporter, substrate-binding protein [K02424]
RTCIAT899_CH12395: RNA polymerase sigma factor RpoD [K03086]
rpoNch (RTCIAT899_CH02275): RNA polymerase sigma-54 factor [K03092]
rpoN (RTCIAT899_PB01475): RNA polymerase sigma-54 factor [K03092]
